Molybdopterin biosynthesis in Pseudomonas putida KT2440

Genome GCF_000007565.2 (Gammaproteobacteria); 11 of 12 orthologous groups present.

- ModA, ABC-type molybdate transport system, periplasmic component (COG0725): PP_RS19915 (WP_010954655.1, 252 aa)
- ModB, ABC-type molybdate transport system, permease component (COG4149): PP_RS19920 (WP_010954656.1, 226 aa)
- ModC, ABC-type molybdate transport system, ATPase component (COG4148): PP_RS19925 (WP_010954657.1, 363 aa)
- MoaA, GTP 3',8-cyclase MoaA (COG2896; EC 4.1.99.22): PP_RS10195 (WP_049586799.1, 322 aa), PP_RS12960 (WP_010953418.1, 322 aa), PP_RS23940 (WP_003254695.1, 334 aa)
- MoaC, Molybdenum cofactor biosynthesis enzyme MoaC (COG0315; EC 4.6.1.17): PP_RS06690 (WP_003251775.1, 156 aa)
- MoaE, Molybdopterin synthase catalytic subunit MoaE (COG0314; EC 2.8.1.12): PP_RS06700 (WP_010952421.1, 148 aa)
- MoaD, Molybdopterin synthase sulfur carrier subunit MoaD (COG1977; EC 2.8.1.12): PP_RS06695 (WP_003251777.1, 81 aa)
- MobA, Molybdopterin-guanine dinucleotide biosynthesis protein A (COG0746; EC 2.7.7.77): PP_RS17980 (WP_010954323.1, 191 aa)
- ThiF, Molybdopterin biosynthesis adenylyltransferase (COG0476; EC 2.7.7.80): PP_RS03930 (WP_010951980.1, 251 aa)
- MoeA, Molybdopterin Mo-transferase (COG0303; EC 2.10.1.1): PP_RS11020 (WP_003248742.1, 408 aa)
- MoaB, Molybdopterin adenylyltransferase MoaB/MogA (COG0521; EC 2.7.7.75): PP_RS11015 (WP_010953117.1, 179 aa), PP_RS23955 (WP_003254698.1, 172 aa)
Not found in this genome: MobB (COG1763)
